Biosynthesis of various plant secondary metabolites - Streptomyces spongiicola
KEGG pathway sspo00999
Organism: Streptomyces spongiicola (Prokaryotes > Bacteria > Actinomycetota > Streptomyces)
The steps and any description are KEGG's general ones. This genome's genes are matched to them by orthology.
Class: Metabolism > Biosynthesis of other secondary metabolites

Reactions:
  L-Methionine => S-Adenosyl-L-methionine. Orthophosphate + Diphosphate + S-Adenosyl-L-methionine <=> ATP + L-Methionine + H2O (R00177, EC 2.5.1.6). Catalysed by S-adenosylmethionine synthetase: DDQ41_11435.
  cis-beta-D-Glucosyl-2-hydroxycinnamate => cis-2-Hydroxycinnamate. cis-beta-D-Glucosyl-2-hydroxycinnamate + H2O <=> cis-2-Hydroxycinnamate + D-Glucose (R04998, EC 3.2.1.21). Catalysed by beta-glucosidase: DDQ41_07575.
